Lipopolysaccharide biosynthesis - Granulicella sp. WH15
KEGG pathway grw00540
Organism: Granulicella sp. WH15 (Prokaryotes > Bacteria > Acidobacteriota > Granulicella)
Projected from a reference pathway through KEGG orthologs, so not all of it need apply to this organism.
Class: Metabolism > Glycan biosynthesis and metabolism

Lipopolysaccharide (LPS) is the major component of the outer membrane of Gram-negative bacteria consisting of three domains: a hydrophobic anchor called lipid A, a non-repeating core oligosaccharide (OS) and a repetitive glycan polymer called O-antigen or O-polysaccharide (O-PS). The enzymes for the biosynthesis of lipid A are well conserved among Gram-negative bacterial species. The core OS connecting lipid A with O-antigen is divided into inner and outer parts. Five core types, K-12 and R1-R4, are identified in Escherichia coli, with the common inner part composed of Kdo (ketodeoxyoctulosonic acid) and Hep (heptose) residues and the outer part made of various sugar residues. O-antigen is the most variable part used for serotyping of pathogenic Escherichia coli, where about 170 types are known. All three domains are involved in toxicity, pathogenicity, antimicrobial resistance and other activities.

KDO2-lipid A biosynthesis, Raetz pathway, LpxL-LpxM type (module M00060, partly present)
1) UDP-N-acetyl-alpha-D-glucosamine => UDP-3-O-(3-hydroxytetradecanoyl)-N-acetylglucosamine. (3R)-3-Hydroxytetradecanoyl-[acyl-carrier protein] + UDP-N-acetyl-alpha-D-glucosamine <=> Acyl-carrier protein + UDP-3-O-(3-hydroxytetradecanoyl)-N-acetylglucosamine (R04567, EC 2.3.1.129). Catalysed by UDP-N-acetylglucosamine acyltransferase: lpxA (FTO74_01590).
2) UDP-3-O-(3-hydroxytetradecanoyl)-N-acetylglucosamine => UDP-3-O-(3-hydroxytetradecanoyl)-D-glucosamine. UDP-3-O-(3-hydroxytetradecanoyl)-N-acetylglucosamine + H2O <=> UDP-3-O-(3-hydroxytetradecanoyl)-D-glucosamine + Acetate (R04587, EC 3.5.1.108). Catalysed by UDP-3-O-[3-hydroxymyristoyl] N-acetylglucosamine deacetylase: FTO74_19030.
3) UDP-3-O-(3-hydroxytetradecanoyl)-D-glucosamine => UDP-2,3-bis(3-hydroxytetradecanoyl)glucosamine. UDP-3-O-(3-hydroxytetradecanoyl)-D-glucosamine + (3R)-3-Hydroxytetradecanoyl-[acyl-carrier protein] <=> UDP-2,3-bis(3-hydroxytetradecanoyl)glucosamine + Acyl-carrier protein (R04550, EC 2.3.1.191). Catalysed by UDP-3-O-[3-hydroxymyristoyl] glucosamine N-acyltransferase: FTO74_13345.
4) UDP-2,3-bis(3-hydroxytetradecanoyl)glucosamine => Lipid X. UDP-2,3-bis(3-hydroxytetradecanoyl)glucosamine + H2O <=> UMP + Lipid X (R04549, EC 3.6.1.54). Catalysed by UDP-2,3-diacylglucosamine hydrolase: FTO74_01600.
5) UDP-2,3-bis(3-hydroxytetradecanoyl)glucosamine + Lipid X => Lipid A disaccharide. UDP-2,3-bis(3-hydroxytetradecanoyl)glucosamine + Lipid X <=> UDP + Lipid A disaccharide (R04606, EC 2.4.1.182). Catalysed by lipid-A-disaccharide synthase: lpxB (FTO74_13310).
6) Lipid A disaccharide => 2,3,2'3'-Tetrakis(3-hydroxytetradecanoyl)-D-glucosaminyl-1,6-beta-D-glucosamine 1,4'-bisphosphate. ATP + Lipid A disaccharide <=> ADP + 2,3,2'3'-Tetrakis(3-hydroxytetradecanoyl)-D-glucosaminyl-1,6-beta-D-glucosamine 1,4'-bisphosphate (R04657, EC 2.7.1.130). Catalysed by tetraacyldisaccharide 4'-kinase: lpxK (FTO74_14760).
7) 2,3,2'3'-Tetrakis(3-hydroxytetradecanoyl)-D-glucosaminyl-1,6-beta-D-glucosamine 1,4'-bisphosphate => 3-Deoxy-D-manno-octulosonyl-lipid IV(A). 2,3,2'3'-Tetrakis(3-hydroxytetradecanoyl)-D-glucosaminyl-1,6-beta-D-glucosamine 1,4'-bisphosphate + CMP-3-deoxy-D-manno-octulosonate <=> 3-Deoxy-D-manno-octulosonyl-lipid IV(A) + CMP (R04658, EC 2.4.99.12). Catalysed by 3-deoxy-D-manno-octulosonic-acid transferase: FTO74_14755.
8) 3-Deoxy-D-manno-octulosonyl-lipid IV(A) => KDO2-lipid IVA. 3-Deoxy-D-manno-octulosonyl-lipid IV(A) + CMP-3-deoxy-D-manno-octulosonate <=> KDO2-lipid IVA + CMP (R05074, EC 2.4.99.13). Catalysed by 3-deoxy-D-manno-octulosonic-acid transferase: FTO74_14755.
9) KDO2-lipid IVA => Lauroyl-KDO2-lipid IV(A). Dodecanoyl-[acyl-carrier protein] + KDO2-lipid IVA <=> Lauroyl-KDO2-lipid IV(A) + Acyl-carrier protein (R05146, EC 2.3.1.241). Catalysed by Kdo2-lipid IVA lauroyltransferase/acyltransferase: FTO74_13350.
10) Lauroyl-KDO2-lipid IV(A) => KDO2-lipid A. Reaction R05075. No gene is listed for this step.

Further reactions
  Lipid IVB => Deacyl-lipid IVB. Lipid IVB + H2O <=> Deacyl-lipid IVB + (R)-3-Hydroxymyristic acid (R12198, EC 3.1.1.-). Catalysed by lipid A 3-O-deacylase: FTO74_06920.
  2,3,2'3'-Tetrakis(3-hydroxytetradecanoyl)-D-glucosaminyl-1,6-beta-D-glucosamine 1,4'-bisphosphate => Deacyl-lipid IVA. 2,3,2'3'-Tetrakis(3-hydroxytetradecanoyl)-D-glucosaminyl-1,6-beta-D-glucosamine 1,4'-bisphosphate + H2O <=> Deacyl-lipid IVA + (R)-3-Hydroxymyristic acid (R12199, EC 3.1.1.-). Catalysed by lipid A 3-O-deacylase: FTO74_06920.
  Octadecanoyl-[acyl-carrier protein] + H. pylori KDO2-lipid IVA <=> Stearoyl-KDO2-lipid IVA + Acyl-carrier protein (R12193, EC 2.3.1.-). Catalysed by Kdo2-lipid IVA lauroyltransferase/acyltransferase: FTO74_13350.
  3-Deoxy-D-manno-octulosonyl-lipid IV(A) + CMP-3-deoxy-D-manno-octulosonate <=> Di[3-deoxy-D-manno-octulosonyl]-lipid IV(A) + CMP (R06285, EC 2.4.99.13). Catalysed by 3-deoxy-D-manno-octulosonic-acid transferase: FTO74_14755.

Other genes on the map
  FTO74_14765: glycosyltransferase family 9 protein [K02841; EC 2.4.99.23]
